Phosphatidylethanolamine biosynthesis in Tyrannus savana

Class: Phospholipid metabolism. Proteins placed by automatic annotation (unreviewed entries).

Other members. Genes: Pisd (TYRSAV_R02715, A0A7L0XR11), Pcyt2 (TYRSAV_R08954, A0A7L0XXJ9)
